Organism: Asparagus officinalis
Source: MapMan bin assignment (PLAZA 5.0)

Genes assigned to this bin (1):
- evm.TU.AsparagusV1_05.2763.V1.1

MapMan bin: Amino acid metabolism > biosynthesis > aspartate family > aspartate-derived amino acids > isoleucine > ketol-acid reductoisomerase
Identifier: 4.1.2.2.8.4
Parent bin: Amino acid metabolism > biosynthesis > aspartate family > aspartate-derived amino acids > isoleucine
